# Starch and sucrose metabolism - Syngnathus scovelli (Gulf pipefish)
KEGG pathway sscv00500
Organism: Syngnathus scovelli (Gulf pipefish) (Eukaryotes > Animals > Fishes > other Teleostei)
Derived from the reference map by orthology, which does not show that the pathway is active here.
Class: Metabolism > Carbohydrate metabolism

Glycogen biosynthesis, glucose-1P => glycogen/starch (module M00854, complete in this genome):
1) D-Glucose 1-phosphate => UDP-glucose. UTP + D-Glucose 1-phosphate <=> Diphosphate + UDP-glucose (R00289, EC 2.7.7.9). Catalysed by UTP--glucose-1-phosphate uridylyltransferase: 125969369, ugp2b (125978069).
2) UDP-glucose => Amylose. UDP-glucose + Amylose <=> UDP + Amylose (R00292, EC 2.4.1.11). Catalysed by glycogen synthase: gys1 (125984112), gys2 (125992038); glycogenin: gyg1a (125981059), gyg1b (125985928).
3) From the substrate of step 1: D-Glucose 1-phosphate => ADP-glucose. Reaction R00948. No gene is listed for this step.
4) ADP-glucose => Amylose. Reaction R02421. No gene is listed for this step.
5) Amylose <=> Starch (R02110, EC 2.4.1.18). Catalysed by 1,4-alpha-glucan branching enzyme: gbe1b (125972585).

Glycogen degradation, glycogen => glucose-6P (module M00855, complete in this genome):
1) Starch => D-Glucose 1-phosphate. Starch + Orthophosphate <=> Amylose + D-Glucose 1-phosphate (R02111, EC 2.4.1.1). Catalysed by glycogen phosphorylase: pygl (125980977), pygma (125982557), 125983731; glycogen debranching enzyme: agla (125985501).
2) D-Glucose 1-phosphate <=> D-Glucose 6-phosphate (R08639, EC 5.4.2.2). Catalysed by phosphoglucomutase: 125984940, pgm1 (137839516).

Further reactions:
* D-Glucose => D-Glucose 6-phosphate. ATP + D-Glucose <=> ADP + D-Glucose 6-phosphate (R00299, EC 2.7.1.1, 2.7.1.2). Catalysed by hexokinase: 125966946, 125969150, 125982330, hk2 (125993888); glucokinase: gck (125994079).
* D-Glucose 6-phosphate => D-Glucose. D-Glucose 6-phosphate + H2O <=> D-Glucose + Orthophosphate (R00303, EC 3.1.3.9). Catalysed by glucose-6-phosphatase: g6pc3 (125990927), g6pc1a.2 (125991745), g6pc1a.1 (125991746).
* D-Glucose 6-phosphate <=> D-Fructose 6-phosphate (R00771, EC 5.3.1.9). Catalysed by glucose-6-phosphate isomerase: gpib (125966820), 125970114.
* D-Glucose 1-phosphate => alpha-D-Glucose 1,6-bisphosphate. 3-Phospho-D-glyceroyl phosphate + D-Glucose 1-phosphate <=> 3-Phospho-D-glycerate + alpha-D-Glucose 1,6-bisphosphate (R01660, EC 2.7.1.106). Catalysed by glucose-1,6-bisphosphate synthase: 125988047.
* Cellobiose => D-Glucose. Cellobiose + H2O <=> 2 D-Glucose (R00306, EC 3.2.1.21). Catalysed by beta-glucosidase: gba3 (125978198).
* Cellodextrin => Cellobiose + D-Glucose. Cellodextrin + (n-2) H2O <=> (n-2) D-Glucose + Cellobiose (R02887, EC 3.2.1.21). Catalysed by beta-glucosidase: gba3.
* Starch => D-Glucose. Starch + H2O <=> D-Glucose + Starch (R01790, EC 3.2.1.3). Catalysed by maltase-glucoamylase: si (125972083).
* Starch <=> Dextrin + Maltose (R02112, EC 3.2.1.1). Catalysed by alpha-amylase: 125985174.
* Maltose => D-Glucose. Maltose + H2O <=> 2 D-Glucose (R00028, EC 3.2.1.20). Catalysed by maltase-glucoamylase: si; lysosomal alpha-glucosidase: gaa2 (125969128), gaa (125983229); neutral alpha-glucosidase C: ganc (125980974).
* Dextrin => D-Glucose. Dextrin + H2O <=> D-Glucose + Dextrin (R01791, EC 3.2.1.3). Catalysed by maltase-glucoamylase: si.
* Maltodextrin => Maltose. Maltodextrin + H2O <=> Maltose (R11262, EC 3.2.1.1). Catalysed by alpha-amylase: 125985174.
* UDP-glucose => D-Glucose 1-phosphate. UDP-glucose + H2O <=> UMP + D-Glucose 1-phosphate (R00287, EC 3.6.1.9). Catalysed by ectonucleotide pyrophosphatase/phosphodiesterase family member 1/3: 125987394, enpp1 (125989938).
* Sucrose => D-Glucose + D-Fructose. Sucrose + H2O <=> D-Fructose + D-Glucose (R00801, EC 3.2.1.20). Catalysed by maltase-glucoamylase: si; lysosomal alpha-glucosidase: gaa2, gaa; neutral alpha-glucosidase C: ganc.
* D-Fructose => D-Fructose 6-phosphate. ATP + D-Fructose <=> ADP + D-Fructose 6-phosphate (R00760, EC 2.7.1.1). Catalysed by hexokinase: 125966946, 125969150, 125982330, hk2.
* beta-D-Glucoside => D-Glucose. beta-D-Glucoside + H2O <=> D-Glucose + ROH (R03527, EC 3.2.1.21). Catalysed by beta-glucosidase: gba3.

Other genes on the map:
* pgm2 (125968561): phosphopentomutase [K15779; EC 5.4.2.2, 5.4.2.7]

Modules complete in this genome:
* Glycogen degradation, glycogen => glucose-6P (M00855)
* Glycogen biosynthesis, glucose-1P => glycogen/starch (M00854)
